L-methionine biosynthesis via de novo pathway in Drosophila albomicans

Class: Amino-acid biosynthesis. Proteins placed by automatic annotation (unreviewed entries).

Other members. Genes: LOC117565340 (A0A6P8W9C9)
